Glycolysis in Alkalimonas amylolytica

Class: Carbohydrate degradation. Proteins placed by automatic annotation (unreviewed entries).

Sub-pathway: D-glyceraldehyde 3-phosphate and glycerone phosphate from D-glucose
Step 2 of 4: glucose-6-phosphate isomerase (EC 5.3.1.9). Genes: pgi (SAMN04488051_101169, A0A1H3XCG2)
  alpha-D-glucose 6-phosphate = beta-D-fructose 6-phosphate [RHEA:11816]
Step 3 of 4: 6-phosphofructokinase (EC 2.7.1.11). Genes: SAMN04488051_10243 (A0A1H3Z610)
  beta-D-fructose 6-phosphate + ATP = beta-D-fructose 1,6-bisphosphate + ADP + H(+) [RHEA:16109]
Step 4 of 4: fructose-bisphosphate aldolase (EC 4.1.2.13). Genes: SAMN04488051_104130 (A0A1H4CEW4)
  beta-D-fructose 1,6-bisphosphate = D-glyceraldehyde 3-phosphate + dihydroxyacetone phosphate [RHEA:14729]

Sub-pathway: D-glyceraldehyde 3-phosphate from glycerone phosphate
Step 1 of 1: triose-phosphate isomerase (EC 5.3.1.1). Genes: tpiA (SAMN04488051_104292, A0A1H4CR55)
  D-glyceraldehyde 3-phosphate = dihydroxyacetone phosphate [RHEA:18585]

Sub-pathway: pyruvate from D-glyceraldehyde 3-phosphate
Step 2 of 5: phosphoglycerate kinase (EC 2.7.2.3). Genes: pgk (SAMN04488051_104131, A0A1H4CEY0)
  (2R)-3-phosphoglycerate + ATP = (2R)-3-phospho-glyceroyl phosphate + ADP [RHEA:14801]
Step 3 of 5: phosphoglycerate mutase (2,3-diphosphoglycerate-dependent) (EC 5.4.2.11); phosphoglycerate mutase (2,3-diphosphoglycerate-independent) (EC 5.4.2.12). Genes: gpmI (SAMN04488051_101505, A0A1H3Y1R3)
  (2R)-2-phosphoglycerate = (2R)-3-phosphoglycerate [RHEA:15901]
Step 4 of 5: phosphopyruvate hydratase (EC 4.2.1.11). Genes: eno (SAMN04488051_106186, A0A1H4E4L9)
  (2R)-2-phosphoglycerate = phosphoenolpyruvate + H2O [RHEA:10164]
Step 5 of 5: pyruvate kinase (EC 2.7.1.40). Genes: SAMN04488051_10241 (A0A1H3Z6C4)
  pyruvate + ATP = phosphoenolpyruvate + ADP + H(+) [RHEA:18157]
